A KEGG organism pathway
Organism: Trematomus bernacchii (emerald rockcod) (Eukaryotes > Animals > Fishes > other Teleostei)
The steps and any description are KEGG's general ones. This genome's genes are matched to them by orthology.

## Reaction sequence 1
1. Pyruvate + Thiamin diphosphate => 2-(alpha-Hydroxyethyl)thiamine diphosphate. Pyruvate + Thiamin diphosphate <=> 2-(alpha-Hydroxyethyl)thiamine diphosphate + CO2 (R00014, EC 1.2.4.1). Catalysed by pyruvate dehydrogenase E1 component subunit alpha: pdha1a (117490290), pdha1b (117494360); pyruvate dehydrogenase E1 component subunit beta: pdhb (117497886).
2. 2-(alpha-Hydroxyethyl)thiamine diphosphate + Enzyme N6-(lipoyl)lysine <=> [Dihydrolipoyllysine-residue acetyltransferase] S-acetyldihydrolipoyllysine + Thiamin diphosphate (R03270, EC 1.2.4.1). Catalysed by pyruvate dehydrogenase E1 component subunit alpha: pdha1a, pdha1b; pyruvate dehydrogenase E1 component subunit beta: pdhb.
3. [Dihydrolipoyllysine-residue acetyltransferase] S-acetyldihydrolipoyllysine => Acetyl-CoA + Enzyme N6-(dihydrolipoyl)lysine. Acetyl-CoA + Enzyme N6-(dihydrolipoyl)lysine <=> CoA + [Dihydrolipoyllysine-residue acetyltransferase] S-acetyldihydrolipoyllysine (R02569, EC 2.3.1.12). Catalysed by pyruvate dehydrogenase E2 component (dihydrolipoyllysine-residue acetyltransferase): dlat (117490408).
* Alternative to steps 1-3: Pyruvate => Acetyl-CoA. Pyruvate + CoA + NAD+ <=> Acetyl-CoA + CO2 + NADH + H+ (R00209, EC 1.2.1.104). Catalysed by pyruvate dehydrogenase E1 component subunit alpha: pdha1a, pdha1b; pyruvate dehydrogenase E1 component subunit beta: pdhb; dihydrolipoyl dehydrogenase: dldh (117479815); pyruvate dehydrogenase E2 component (dihydrolipoyllysine-residue acetyltransferase): dlat.
4. Enzyme N6-(dihydrolipoyl)lysine <=> Enzyme N6-(lipoyl)lysine. Enzyme N6-(dihydrolipoyl)lysine + NAD+ <=> Enzyme N6-(lipoyl)lysine + NADH + H+ (R07618, EC 1.8.1.4). Catalysed by dihydrolipoyl dehydrogenase: dldh.

## Reaction sequence 2
1. Glycine + Lipoylprotein <=> [Protein]-S8-aminomethyldihydrolipoyllysine + CO2 (R03425, EC 1.4.4.2). Catalysed by glycine cleavage system P protein (glycine dehydrogenase): gldc (117472795).
2. [Protein]-S8-aminomethyldihydrolipoyllysine + Tetrahydrofolate <=> Dihydrolipoylprotein + 5,10-Methylenetetrahydrofolate + Ammonia (R04125, EC 2.1.2.10). Catalysed by glycine cleavage system T protein (aminomethyltransferase): amt (117494208).
3. Dihydrolipoylprotein <=> Lipoylprotein. Dihydrolipoylprotein + NAD+ <=> Lipoylprotein + NADH + H+ (R03815, EC 1.8.1.4). Catalysed by dihydrolipoyl dehydrogenase: dldh.
4. From the substrate of step 2: Glycine + Tetrahydrofolate => Ammonia + 5,10-Methylenetetrahydrofolate. Glycine + Tetrahydrofolate + NAD+ <=> 5,10-Methylenetetrahydrofolate + Ammonia + CO2 + NADH + H+ (R01221, EC 1.4.1.27). Catalysed by glycine cleavage system P protein (glycine dehydrogenase): gldc; dihydrolipoyl dehydrogenase: dldh; glycine cleavage system T protein (aminomethyltransferase): amt; glycine cleavage system H protein: gcshb (117471249), gcsha (117491861).

## Reaction sequence 3
1. Octanoyl-[acp] => [Glycine cleavage system H]-N6-octanoyl-L-lysine. Octanoyl-[acp] + Glycine cleavage system H <=> [Glycine cleavage system H]-N6-octanoyl-L-lysine + Acyl-carrier protein (R12428, EC 2.3.1.181). Catalysed by lipoyl(octanoyl) transferase 2: 117474440, 117496562.
2. [Glycine cleavage system H]-N6-octanoyl-L-lysine => Dihydrolipoylprotein. [Glycine cleavage system H]-N6-octanoyl-L-lysine + [Fe-S] cluster scaffold protein carrying a [4Fe-4S]2+ cluster + 2 S-Adenosyl-L-methionine + 2 Reduced [2Fe-2S] ferredoxin + 8 H+ <=> Dihydrolipoylprotein + [Fe-S] cluster scaffold protein + 2 Hydrogen sulfide + 4 Fe2+ + 2 L-Methionine + 2 5'-Deoxyadenosine + 2 Oxidized [2Fe-2S] ferredoxin (R12424, EC 2.8.1.8). Catalysed by lipoyl synthase: lias (117474499).
3. Dihydrolipoylprotein => Enzyme N6-(dihydrolipoyl)lysine. Dihydrolipoylprotein + Lipoyl-carrier protein E2 <=> Glycine cleavage system H + Enzyme N6-(dihydrolipoyl)lysine (R12432, EC 2.3.1.204). Catalysed by lipoyltransferase 1: lipt1 (117472316).

## Reaction sequence 4
1. Octanoyl-[acp] => [Lipoyl-carrier protein E2]-N6-octanoyl-L-lysine. Octanoyl-[acp] + Lipoyl-carrier protein E2 <=> [Lipoyl-carrier protein E2]-N6-octanoyl-L-lysine + Acyl-carrier protein (R12427, EC 2.3.1.181). Catalysed by lipoyltransferase 1: lipt1.
2. [Lipoyl-carrier protein E2]-N6-octanoyl-L-lysine => Enzyme N6-(dihydrolipoyl)lysine. [Lipoyl-carrier protein E2]-N6-octanoyl-L-lysine + [Fe-S] cluster scaffold protein carrying a [4Fe-4S]2+ cluster + 2 S-Adenosyl-L-methionine + 2 Reduced [2Fe-2S] ferredoxin + 8 H+ <=> Enzyme N6-(dihydrolipoyl)lysine + [Fe-S] cluster scaffold protein + 2 Hydrogen sulfide + 4 Fe2+ + 2 L-Methionine + 2 5'-Deoxyadenosine + 2 Oxidized [2Fe-2S] ferredoxin (R12423, EC 2.8.1.8). Catalysed by lipoyl synthase: lias.
3. From the substrate of step 1: Octanoyl-[acp] => [Glycine cleavage system H]-N6-octanoyl-L-lysine. Reaction R12428 (117474440, 117496562), as in step 1 of reaction sequence 3.
4. [Glycine cleavage system H]-N6-octanoyl-L-lysine => Dihydrolipoylprotein. Reaction R12424 (lias), as in step 2 of reaction sequence 3.

## Further reactions
* Links Enzyme N6-(dihydrolipoyl)lysine + 2-Methylpropanoyl-CoA and [Dihydrolipoyllysine-residue (2-methylpropanoyl)transferase] S-(2-methylpropanoyl)dihydrolipoyllysine. 2-Methylpropanoyl-CoA + Enzyme N6-(dihydrolipoyl)lysine <=> CoA + [Dihydrolipoyllysine-residue (2-methylpropanoyl)transferase] S-(2-methylpropanoyl)dihydrolipoyllysine (R02662, EC 2.3.1.168). Catalysed by 2-oxoisovalerate dehydrogenase E2 component (dihydrolipoyl transacylase): dbt (117497835).
* Links Enzyme N6-(dihydrolipoyl)lysine + (S)-2-Methylbutanoyl-CoA and [Dihydrolipoyllysine-residue (2-methylpropanoyl)transferase] S-(2-methylbutanoyl)dihydrolipoyllysine. (S)-2-Methylbutanoyl-CoA + Enzyme N6-(dihydrolipoyl)lysine <=> CoA + [Dihydrolipoyllysine-residue (2-methylpropanoyl)transferase] S-(2-methylbutanoyl)dihydrolipoyllysine (R03174, EC 2.3.1.168). Catalysed by 2-oxoisovalerate dehydrogenase E2 component (dihydrolipoyl transacylase): dbt.
* Links Enzyme N6-(dihydrolipoyl)lysine + 3-Methylbutanoyl-CoA and [Dihydrolipoyllysine-residue (2-methylpropanoyl)transferase] S-(3-methylbutanoyl)dihydrolipoyllysine. 3-Methylbutanoyl-CoA + Enzyme N6-(dihydrolipoyl)lysine <=> CoA + [Dihydrolipoyllysine-residue (2-methylpropanoyl)transferase] S-(3-methylbutanoyl)dihydrolipoyllysine (R04097, EC 2.3.1.168). Catalysed by 2-oxoisovalerate dehydrogenase E2 component (dihydrolipoyl transacylase): dbt.
* 2-Oxoglutarate + Thiamin diphosphate => 3-Carboxy-1-hydroxypropyl-ThPP. 2-Oxoglutarate + Thiamin diphosphate <=> 3-Carboxy-1-hydroxypropyl-ThPP + CO2 (R00621, EC 1.2.4.2). Catalysed by 2-oxoglutarate dehydrogenase E1 component: ogdha (117473223), ogdhb (117476468), ogdhl (117499379).
* 3-Carboxy-1-hydroxypropyl-ThPP + Enzyme N6-(lipoyl)lysine <=> [Dihydrolipoyllysine-residue succinyltransferase] S-succinyldihydrolipoyllysine + Thiamin diphosphate (R03316, EC 1.2.4.2). Catalysed by 2-oxoglutarate dehydrogenase E1 component: ogdha, ogdhb, ogdhl.
* Links Thiamin diphosphate + 3-Methyl-2-oxobutanoic acid and 2-Methyl-1-hydroxypropyl-ThPP. 3-Methyl-2-oxobutanoic acid + Thiamin diphosphate <=> 2-Methyl-1-hydroxypropyl-ThPP + CO2 (R07599, EC 1.2.4.4). Catalysed by 2-oxoisovalerate dehydrogenase E1 component subunit alpha: bckdha (117468764); 2-oxoisovalerate dehydrogenase E1 component subunit beta: bckdhb (117480556).
* Links 2-Methyl-1-hydroxypropyl-ThPP + Enzyme N6-(lipoyl)lysine and Thiamin diphosphate + [Dihydrolipoyllysine-residue (2-methylpropanoyl)transferase] S-(2-methylpropanoyl)dihydrolipoyllysine. 2-Methyl-1-hydroxypropyl-ThPP + Enzyme N6-(lipoyl)lysine <=> [Dihydrolipoyllysine-residue (2-methylpropanoyl)transferase] S-(2-methylpropanoyl)dihydrolipoyllysine + Thiamin diphosphate (R07600, EC 1.2.4.4). Catalysed by 2-oxoisovalerate dehydrogenase E1 component subunit alpha: bckdha; 2-oxoisovalerate dehydrogenase E1 component subunit beta: bckdhb.
* Links Thiamin diphosphate + 4-Methyl-2-oxopentanoate and 3-Methyl-1-hydroxybutyl-ThPP. 4-Methyl-2-oxopentanoate + Thiamin diphosphate <=> 3-Methyl-1-hydroxybutyl-ThPP + CO2 (R07601, EC 1.2.4.4). Catalysed by 2-oxoisovalerate dehydrogenase E1 component subunit alpha: bckdha; 2-oxoisovalerate dehydrogenase E1 component subunit beta: bckdhb.
* Links 3-Methyl-1-hydroxybutyl-ThPP + Enzyme N6-(lipoyl)lysine and Thiamin diphosphate + [Dihydrolipoyllysine-residue (2-methylpropanoyl)transferase] S-(3-methylbutanoyl)dihydrolipoyllysine. 3-Methyl-1-hydroxybutyl-ThPP + Enzyme N6-(lipoyl)lysine <=> [Dihydrolipoyllysine-residue (2-methylpropanoyl)transferase] S-(3-methylbutanoyl)dihydrolipoyllysine + Thiamin diphosphate (R07602, EC 1.2.4.4). Catalysed by 2-oxoisovalerate dehydrogenase E1 component subunit alpha: bckdha; 2-oxoisovalerate dehydrogenase E1 component subunit beta: bckdhb.
* Links Thiamin diphosphate + (S)-3-Methyl-2-oxopentanoic acid and 2-Methyl-1-hydroxybutyl-ThPP. (S)-3-Methyl-2-oxopentanoic acid + Thiamin diphosphate <=> 2-Methyl-1-hydroxybutyl-ThPP + CO2 (R07603, EC 1.2.4.4). Catalysed by 2-oxoisovalerate dehydrogenase E1 component subunit alpha: bckdha; 2-oxoisovalerate dehydrogenase E1 component subunit beta: bckdhb.
* Links 2-Methyl-1-hydroxybutyl-ThPP + Enzyme N6-(lipoyl)lysine and Thiamin diphosphate + [Dihydrolipoyllysine-residue (2-methylpropanoyl)transferase] S-(2-methylbutanoyl)dihydrolipoyllysine. 2-Methyl-1-hydroxybutyl-ThPP + Enzyme N6-(lipoyl)lysine <=> [Dihydrolipoyllysine-residue (2-methylpropanoyl)transferase] S-(2-methylbutanoyl)dihydrolipoyllysine + Thiamin diphosphate (R07604, EC 1.2.4.4). Catalysed by 2-oxoisovalerate dehydrogenase E1 component subunit alpha: bckdha; 2-oxoisovalerate dehydrogenase E1 component subunit beta: bckdhb.
* Thiamin diphosphate + 2-Oxoadipate => 4-Carboxy-1-hydroxybutyryl-ThPP. 2-Oxoadipate + Thiamin diphosphate <=> 4-Carboxy-1-hydroxybutyryl-ThPP + CO2 (R13166, EC 1.2.4.-). Catalysed by 2-oxoadipate dehydrogenase E1 component: dhtkd1 (117494971).
* 4-Carboxy-1-hydroxybutyryl-ThPP + Enzyme N6-(lipoyl)lysine <=> [Dihydrolipoyllysine-residue succinyltransferase] S-glutaryldihydrolipoyllysine + Thiamin diphosphate (R13167, EC 1.2.4.-). Catalysed by 2-oxoadipate dehydrogenase E1 component: dhtkd1.
* [Dihydrolipoyllysine-residue succinyltransferase] S-glutaryldihydrolipoyllysine => Enzyme N6-(dihydrolipoyl)lysine + Glutaryl-CoA. Glutaryl-CoA + Enzyme N6-(dihydrolipoyl)lysine <=> CoA + [Dihydrolipoyllysine-residue succinyltransferase] S-glutaryldihydrolipoyllysine (R02571, EC 2.3.1.61). Catalysed by 2-oxoglutarate dehydrogenase E2 component (dihydrolipoamide succinyltransferase): 117493080, dlst (117497337).
* [Dihydrolipoyllysine-residue succinyltransferase] S-succinyldihydrolipoyllysine => Succinyl-CoA + Enzyme N6-(dihydrolipoyl)lysine. Succinyl-CoA + Enzyme N6-(dihydrolipoyl)lysine <=> CoA + [Dihydrolipoyllysine-residue succinyltransferase] S-succinyldihydrolipoyllysine (R02570, EC 2.3.1.61). Catalysed by 2-oxoglutarate dehydrogenase E2 component (dihydrolipoamide succinyltransferase): 117493080, dlst.
* Lipoyl-AMP => Enzyme N6-(lipoyl)lysine. Lipoyl-AMP + Lipoyl-carrier protein E2 <=> Enzyme N6-(lipoyl)lysine + AMP (R12450). Catalysed by lipoyltransferase 1: lipt1.

This pathway is Lipoic acid metabolism - Trematomus bernacchii (emerald rockcod).
KEGG pathway tben00785
Class: Metabolism > Metabolism of cofactors and vitamins

## Modules complete in this genome
* Glycine cleavage system (M00621)
* Pyruvate oxidation, pyruvate => acetyl-CoA (M00307)
* Lipoic acid biosynthesis, eukaryotes, octanoyl-ACP => dihydrolipoyl-H (M00882)
* Lipoic acid biosynthesis, animals and bacteria, octanoyl-ACP => dihydrolipoyl-H => dihydrolipoyl-E2 (M00883)
